Organism: Zestomonas carbonaria. Proteins placed by automatic annotation (unreviewed entries).

Sub-pathway: FAD from FMN
Step 1 of 1: FAD synthase (EC 2.7.7.2); riboflavin kinase (EC 2.7.1.26). Genes: ribF (PSEWESI4_03337, A0A7U7IAN4)
  FMN + ATP + H(+) = FAD + diphosphate [RHEA:17237]
  riboflavin + ATP = FMN + ADP + H(+) [RHEA:14357]

Pathway: FAD biosynthesis (cofactor biosynthesis) in Zestomonas carbonaria.
